L-valine biosynthesis in Sediminihaliea albiluteola

Class: Amino-acid biosynthesis. Proteins placed by automatic annotation (unreviewed entries).

Sub-pathway: L-valine from pyruvate
Step 1 of 4: acetolactate synthase (EC 2.2.1.6). Genes: H2508_14500 (A0A7W2TYI9), ilvN (H2508_14505, A0A7W2TYJ0), ilvB (H2508_02580, A0A7W2YJ74)
  2 pyruvate + H(+) = (2S)-2-acetolactate + CO2 [RHEA:25249]
Step 2 of 4: ketol-acid reductoisomerase (NADP(+)) (EC 1.1.1.86); ketol-acid reductoisomerase [NAD(P)(+)] (EC 1.1.1.383). Genes: ilvC (H2508_14785, A0A7W2YLG6)
  (2R)-2,3-dihydroxy-3-methylbutanoate + NADP(+) = (2S)-2-acetolactate + NADPH + H(+) [RHEA:22068]
  (2R,3R)-2,3-dihydroxy-3-methylpentanoate + NADP(+) = (S)-2-ethyl-2-hydroxy-3-oxobutanoate + NADPH + H(+) [RHEA:13493]
Step 3 of 4: dihydroxy-acid dehydratase (EC 4.2.1.9). Genes: ilvD (H2508_11985, A0A7W2TXN4)
  (2R)-2,3-dihydroxy-3-methylbutanoate = 3-methyl-2-oxobutanoate + H2O [RHEA:24809]
  (2R,3R)-2,3-dihydroxy-3-methylpentanoate = (S)-3-methyl-2-oxopentanoate + H2O [RHEA:27694]
Step 4 of 4: branched-chain-amino-acid transaminase (EC 2.6.1.42). Genes: H2508_14530 (A0A7W2TYX8)
  L-valine + 2-oxoglutarate = 3-methyl-2-oxobutanoate + L-glutamate [RHEA:24813]
  L-leucine + 2-oxoglutarate = 4-methyl-2-oxopentanoate + L-glutamate [RHEA:18321]
  L-isoleucine + 2-oxoglutarate = (S)-3-methyl-2-oxopentanoate + L-glutamate [RHEA:24801]
